A KEGG organism pathway
Organism: Stanieria sp. NIES-3757 (Prokaryotes > Bacteria > Cyanobacteriota > Stanieria)
The steps and any description are KEGG's general ones. This genome's genes are matched to them by orthology.

## Reaction sequence 1
(1) Ammonia => L-Glutamine. ATP + L-Glutamate + Ammonia <=> ADP + Orthophosphate + L-Glutamine (R00253, EC 6.3.1.2). Catalysed by glutamine synthetase: glnN (STA3757_17470), STA3757_45830.
(2) L-Glutamine => Carbamoyl phosphate. 2 ATP + L-Glutamine + HCO3- + H2O <=> 2 ADP + Orthophosphate + L-Glutamate + Carbamoyl phosphate (R00575, EC 6.3.5.5). Catalysed by carbamoyl-phosphate synthase large subunit: STA3757_46670; carbamoyl-phosphate synthase small subunit: STA3757_20800.
(3) Carbamoyl phosphate => L-Citrulline. Carbamoyl phosphate + L-Ornithine <=> Orthophosphate + L-Citrulline (R01398, EC 2.1.3.3). Catalysed by ornithine carbamoyltransferase: STA3757_14510.
(4) L-Citrulline => N-(L-Arginino)succinate. ATP + L-Citrulline + L-Aspartate <=> AMP + Diphosphate + N-(L-Arginino)succinate (R01954, EC 6.3.4.5). Catalysed by argininosuccinate synthase: argG (STA3757_36870).
(5) N-(L-Arginino)succinate => L-Arginine. N-(L-Arginino)succinate <=> Fumarate + L-Arginine (R01086, EC 4.3.2.1). Catalysed by argininosuccinate lyase: STA3757_25480.
(6) L-Arginine => CO2 + Ammonia. L-Arginine + 2 H2O <=> L-Ornithine + CO2 + 2 Ammonia (R13308, EC 3.5.3.27). Catalysed by arginine dihydrolase / ornithine cyclodeaminase: STA3757_13270.

## Reaction sequence 2
(1) L-Glutamate => N-Acetyl-L-glutamate. Acetyl-CoA + L-Glutamate <=> CoA + N-Acetyl-L-glutamate (R00259, EC 2.3.1.1). Catalysed by glutamate N-acetyltransferase / amino-acid N-acetyltransferase: STA3757_21530.
(2) N-Acetyl-L-glutamate => N-Acetyl-L-glutamate 5-phosphate. ATP + N-Acetyl-L-glutamate <=> ADP + N-Acetyl-L-glutamate 5-phosphate (R02649, EC 2.7.2.8). Catalysed by acetylglutamate kinase: STA3757_28310.
(3) N-Acetyl-L-glutamate 5-phosphate => N-Acetyl-L-glutamate 5-semialdehyde. N-Acetyl-L-glutamate 5-semialdehyde + Orthophosphate + NADP+ <=> N-Acetyl-L-glutamate 5-phosphate + NADPH + H+ (R03443, EC 1.2.1.38). Catalysed by N-acetyl-gamma-glutamyl-phosphate reductase: argC (STA3757_44400).
(4) N-Acetyl-L-glutamate 5-semialdehyde => N-Acetylornithine. N-Acetylornithine + 2-Oxoglutarate <=> N-Acetyl-L-glutamate 5-semialdehyde + L-Glutamate (R02283, EC 2.6.1.11). Catalysed by acetylornithine/N-succinyldiaminopimelate aminotransferase: STA3757_16140.
(5) N-Acetylornithine <=> L-Ornithine. N-Acetylornithine + L-Glutamate <=> L-Ornithine + N-Acetyl-L-glutamate (R02282, EC 2.3.1.35). Catalysed by glutamate N-acetyltransferase / amino-acid N-acetyltransferase: STA3757_21530.

## Further reactions
* L-Glutamate <=> Ammonia. L-Glutamate + NADP+ + H2O <=> 2-Oxoglutarate + Ammonia + NADPH + H+ (R00248, EC 1.4.1.4). Catalysed by glutamate dehydrogenase (NADP+): STA3757_02960.
* L-Arginine <=> L-Citrulline. L-Arginine + H2O <=> L-Citrulline + Ammonia (R00552, EC 3.5.3.6). Catalysed by arginine deiminase: arcA (STA3757_07230).
* L-Glutamine => Ammonia. L-Glutamine + H2O <=> L-Glutamate + Ammonia (R00256, EC 3.5.1.2, 6.3.5.5). Catalysed by glutaminase: STA3757_24100; carbamoyl-phosphate synthase large subunit: STA3757_46670; carbamoyl-phosphate synthase small subunit: STA3757_20800; phosphoribosylformylglycinamidine synthase subunit PurQ / glutaminase: STA3757_39730.
* Urea => Ammonia + HCO3-. Urea + 2 H2O <=> HCO3- + 2 Ammonia (R13420, EC 3.5.1.5). Catalysed by urease subunit alpha: ureC (STA3757_26640); urease subunit beta: ureB (STA3757_12290); urease subunit gamma: STA3757_12280.
* 2-Oxoglutarate => L-Glutamate. L-Aspartate + 2-Oxoglutarate <=> Oxaloacetate + L-Glutamate (R00355, EC 2.6.1.1). Catalysed by aspartate aminotransferase: STA3757_04780.

## Compounds on the reference map, across all species
CO2; Ammonia; L-Glutamate; 2-Oxoglutarate; L-Aspartate; L-Arginine; L-Glutamine; L-Ornithine; Urea; Fumarate; Carbamoyl phosphate; HCO3-; L-Citrulline; N-Acetylornithine; N-Acetyl-L-glutamate; Urea-1-carboxylate; N-Acetyl-L-glutamate 5-semialdehyde; N-(L-Arginino)succinate; N-Acetyl-L-glutamate 5-phosphate; N-Acetyl-L-citrulline; LysW-L-glutamate; LysW-L-glutamyl 5-phosphate; LysW-L-glutamate 5-semialdehyde; LysW-L-ornithine

This pathway is Arginine biosynthesis - Stanieria sp. NIES-3757.
KEGG pathway stan00220
Class: Metabolism > Amino acid metabolism

## Modules complete in this genome
* Ornithine biosynthesis, glutamate => ornithine (M00028)
* Arginine biosynthesis, ornithine => arginine (M00844)
* Ornithine-ammonia cycle (M00978)

## Related pathways
* Citrate cycle (TCA cycle); Pyrimidine metabolism; Alanine, aspartate and glutamate metabolism; Arginine and proline metabolism; D-Amino acid metabolism; Nitrogen metabolism
